Phytohormone action > auxin > perception and signal transduction > transcriptional co-repressor (TPL/TPR)
Vanilla planifolia, MapMan bin assignment (PLAZA 5.0)

Identifier: 11.2.2.3
Parent bin: Phytohormone action > auxin > perception and signal transduction

Genes assigned to this bin (5):
HPP92_004790, HPP92_009023, HPP92_000480, HPP92_000171, HPP92_022028
